Organism: Medicago truncatula
Source: MapMan bin assignment (PLAZA 5.0)

NADPH-oxidase (10):
Medtr1g083290, Medtr2g043900, Medtr3g098320, Medtr3g098350, Medtr3g098380, Medtr4g109530, Medtr7g060540, Medtr7g113130, Medtr8g095520, Medtr8g099030

Xanthine dehydrogenase (1):
Medtr2g098030

MapMan bin: Redox homeostasis > controlled reactive oxygen generation
Identifier: 10.1
Parent bin: Redox homeostasis
Child terms with annotated genes: Redox homeostasis > controlled reactive oxygen generation > NADPH-oxidase (Rboh) (10); Redox homeostasis > controlled reactive oxygen generation > xanthine dehydrogenase (1)
